EMBL GEMs Lysobacter spongiicola DSM 21749: Transport, Outer Membrane Porin
Organism: Lysobacter spongiicola DSM 21749
53 reactions and 4 genes.
The model file names no subsystems; reactions are grouped by the subsystem or pathway that their identifiers have in BiGG, VMH, KEGG or MetaCyc, so a group may be only a fragment of its pathway.

reaction | equation | compartment | EC | gene rule | PMID
ACtex: Acetate transport via diffusion (extracellular to periplasm) | Acetate [extracellular space] <-> Acetate [periplasm] | several | - | WP_078756989.1 or WP_078758168.1 | -
ALAtex: L-alanine transport via diffusion (extracellular to periplasm) | L-Alanine [extracellular space] <-> L-Alanine [periplasm] | several | - | - | -
ASO3tex: Arsenite transport via diffusion (extracellular to periplasm) | Arsenite [extracellular space] <-> Arsenite [periplasm] | several | - | - | -
ASPtex: L-aspartate transport via diffusion (extracellular to periplasm) | L-Aspartate [extracellular space] <-> L-Aspartate [periplasm] | several | - | - | -
BUTtex: Butyrate transport via diffusion (extracellular to periplasm) | Butyrate (n-C4:0) [extracellular space] <-> Butyrate (n-C4:0) [periplasm] | several | - | WP_078756989.1 or WP_078758168.1 | -
CA2tex: Calcium (Ca+2) transport via diffusion (extracellular to periplasm) | Calcium [extracellular space] <-> Calcium [periplasm] | several | 3.6.3.8 | WP_078756989.1 or WP_078758168.1 | -
CD2tex: Cadmium (Cd+2) transport via diffusion (extracellular to periplasm) | Cadmium [extracellular space] <-> Cadmium [periplasm] | several | - | WP_078756989.1 or WP_078758168.1 | -
CHLtex: Choline transport via diffusion (extracellular to periplasm) | Choline [extracellular space] <-> Choline [periplasm] | several | - | - | -
CLtex: Chloride (Cl-1) transport via diffusion (extracellular to periplasm) | Chloride [extracellular space] <-> Chloride [periplasm] | several | - | WP_078756989.1 or WP_078758168.1 | -
CO2tex: CO2 transport via diffusion (extracellular to periplasm) | CO2 [extracellular space] <-> CO2 [periplasm] | several | - | WP_078756989.1 or WP_078758168.1 | -
COBALT2tex: Cobalt (Co+2) transport via diffusion (extracellular to periplasm) | Co2+ [extracellular space] <-> Co2+ [periplasm] | several | - | WP_078756989.1 or WP_078758168.1 | -
CU2tex: Copper (Cu+2) transport via diffusion (extracellular to periplasm) | Cu2+ [extracellular space] <-> Cu2+ [periplasm] | several | - | WP_078756989.1 or WP_078758168.1 | -
CUtex: Copper (Cu+1) transport via diffusion (extracellular to periplasm) | Cu+ [extracellular space] <-> Cu+ [periplasm] | several | - | WP_078756989.1 or WP_078758168.1 | -
CYStex: L-cysteine transport via diffusion (extracellular to periplasm) | L-Cysteine [extracellular space] <-> L-Cysteine [periplasm] | several | - | - | -
DCAtex: Decanoate transport via diffusion (extracellular to periplasm) | Decanoate (n-C10:0) [extracellular space] <-> Decanoate (n-C10:0) [periplasm] | several | - | - | -
ETOHtex: Ethanol transport via diffusion (extracellular to periplasm) | Ethanol [extracellular space] <-> Ethanol [periplasm] | several | - | WP_078756989.1 or WP_078758168.1 | -
FALDtex: Formaldehyde transport via diffusion (extracellular to periplasm) | Formaldehyde [extracellular space] <-> Formaldehyde [periplasm] | several | - | - | -
FE2tex: Iron (II) transport via diffusion (extracellular to periplasm) | Fe2+ [extracellular space] <-> Fe2+ [periplasm] | several | - | WP_078756989.1 or WP_078758168.1 | -
FE3tex: Iron (III) transport via diffusion (extracellular to periplasm) | Fe3+ [extracellular space] <-> Fe3+ [periplasm] | several | - | WP_078756989.1 or WP_078758168.1 | -
FORtex: Formate transport via diffusion (extracellular to periplasm) | Formate [extracellular space] <-> Formate [periplasm] | several | - | WP_078756989.1 or WP_078758168.1 | -
G3PEtex: Glycero-3-phosphoethanolamine transport via diffusion (extracellular to periplasm) | Sn-Glycero-3-phosphoethanolamine [extracellular space] <-> Sn-Glycero-3-phosphoethanolamine [periplasm] | several | - | - | -
GLCNtex: D-gluconate transport via diffusion (extracellular to periplasm) | D-Gluconate [extracellular space] <-> D-Gluconate [periplasm] | several | - | - | -
GLCtex: Glucose transport via diffusion (extracellular to periplasm) | D-Glucose [extracellular space] <-> D-Glucose [periplasm] | several | - | - | -
GLCURtex: D-glucuronat transport via diffusion (extracellular to periplasm) | D-Glucuronate [extracellular space] <-> D-Glucuronate [periplasm] | several | - | WP_078756989.1 or WP_078758168.1 | -
GLYCtex: Glycerol transport via diffusion (extracellular to periplasm) | Glycerol [extracellular space] <-> Glycerol [periplasm] | several | - | WP_078756989.1 or WP_078758168.1 | -
GLYtex: Glycine transport via diffusion (extracellular to periplasm) | Glycine [extracellular space] <-> Glycine [periplasm] | several | - | - | -
H2Otex: H2O transport via diffusion (extracellular to periplasm) | H2O [extracellular space] <-> H2O [periplasm] | several | - | WP_078756989.1 or WP_078758168.1 or WP_078759145.1 or WP_078759146.1 (can also be spontaneous) | -
H2Stex: H2s transport via diffusion (extracellular to periplasm) | Hydrogen sulfide [extracellular space] <-> Hydrogen sulfide [periplasm] | several | - | - | -
H2tex: Hydrogen transport via diffusion (extracellular to periplasm) | H2 [extracellular space] <-> H2 [periplasm] | several | - | WP_078756989.1 or WP_078758168.1 | -
Htex: Proton transport via diffusion (extracellular to periplasm) | H+ [extracellular space] <-> H+ [periplasm] | several | - | WP_078756989.1 or WP_078758168.1 | -
HYXNtex: Hypoxanthine transport via diffusion (extracellular to periplasm) | Hypoxanthine [extracellular space] <-> Hypoxanthine [periplasm] | several | - | WP_078756989.1 or WP_078758168.1 | -
ILEtex: L-isoleucine transport via diffusion (extracellular to periplasm) | L-Isoleucine [extracellular space] <-> L-Isoleucine [periplasm] | several | - | WP_078756989.1 or WP_078758168.1 | -
Ktex: Potassium transport via diffusion (extracellular to periplasm) | Potassium [extracellular space] <-> Potassium [periplasm] | several | - | WP_078756989.1 or WP_078758168.1 | -
LEUtex: L-leucine transport via diffusion (extracellular to periplasm) | L-Leucine [extracellular space] <-> L-Leucine [periplasm] | several | - | WP_078756989.1 or WP_078758168.1 | -
MEOHtex: Methanol transport via diffusion (extracellular to periplasm) | Methanol [extracellular space] <-> Methanol [periplasm] | several | - | WP_078756989.1 or WP_078758168.1 | -
MG2tex: Magnesium (Mg+2) transport via diffusion (extracellular to periplasm) | Magnesium [extracellular space] <-> Magnesium [periplasm] | several | - | WP_078756989.1 or WP_078758168.1 | -
MNtex: Manganese (Mn+2) transport via diffusion (extracellular to periplasm) | Mn2+ [extracellular space] <-> Mn2+ [periplasm] | several | - | WP_078756989.1 or WP_078758168.1 | -
N2Otex: Nitrious oxide transport via diffusion (extracellular to periplasm) | Nitrous oxide [extracellular space] <-> Nitrous oxide [periplasm] | several | - | - | -
NAtex: Sodium transport via diffusion (extracellular to periplasm) | Sodium [extracellular space] <-> Sodium [periplasm] | several | - | WP_078756989.1 or WP_078758168.1 | -
NH4tex: Ammonia transport via diffusion (extracellular to periplasm) | Ammonium [extracellular space] <-> Ammonium [periplasm] | several | - | WP_078756989.1 or WP_078758168.1 (can also be spontaneous) | -
NI2tex: Nickel transport via diffusion (extracellular to periplasm) | Nickel [extracellular space] <-> Nickel [periplasm] | several | - | WP_078756989.1 or WP_078758168.1 | -
NO2tex: Nitrite transport via diffusion (extracellular to periplasm) | Nitrite [extracellular space] <-> Nitrite [periplasm] | several | - | WP_078756989.1 or WP_078758168.1 | -
NO3tex: Nitrate transport via diffusion (extracellular to periplasm) | Nitrate [extracellular space] <-> Nitrate [periplasm] | several | - | WP_078756989.1 or WP_078758168.1 | -
OCTAtex: Octanoate transport via diffusion (extracellular to periplasm) | Octanoate (n-C8:0) [extracellular space] <-> Octanoate (n-C8:0) [periplasm] | several | - | - | -
PItex: Phosphate transport via diffusion (extracellular to periplasm) | Phosphate [extracellular space] <-> Phosphate [periplasm] | several | - | WP_078756989.1 or WP_078758168.1 | -
PPAtex: Propionate transport via diffusion | Propionate (n-C3:0) [extracellular space] <-> Propionate (n-C3:0) [periplasm] | several | - | WP_078756989.1 or WP_078758168.1 | -
PYRtex: Pyruvate transport via diffusion (extracellular to periplasm) | Pyruvate [extracellular space] <-> Pyruvate [periplasm] | several | - | WP_078756989.1 or WP_078758168.1 | -
SO3tex: Sulfite transport via diffusion (extracellular to periplasm) | Sulfite [extracellular space] <-> Sulfite [periplasm] | several | - | WP_078756989.1 or WP_078758168.1 | -
SO4tex: Sulfate transport via diffusion (extracellular to periplasm) | Sulfate [extracellular space] <-> Sulfate [periplasm] | several | - | WP_078756989.1 or WP_078758168.1 | -
TARTRDtex: D-tartrate transport via diffusion (extracellular to periplasm) | D-tartrate [extracellular space] <-> D-tartrate [periplasm] | several | - | - | -
TSULtex: Thiosulfate transport via diffusion (extracellular to periplasm) | Thiosulfate [extracellular space] <-> Thiosulfate [periplasm] | several | - | WP_078756989.1 or WP_078758168.1 | -
VALtex: L-valine transport via diffusion (extracellular to periplasm) | L-Valine [extracellular space] <-> L-Valine [periplasm] | several | - | WP_078756989.1 or WP_078758168.1 | -
Zn2tex: Zinc (Zn+2) transport via diffusion (extracellular to periplasm) | Zinc [extracellular space] <-> Zinc [periplasm] | several | - | WP_078756989.1 or WP_078758168.1 | -